FAD biosynthesis in Marinobacter nauticus VT8

Class: Cofactor biosynthesis. Proteins placed by automatic annotation (unreviewed entries).

Sub-pathway: FAD from FMN
Step 1 of 1: FAD synthase (EC 2.7.7.2); riboflavin kinase (EC 2.7.1.26). Genes: Maqu_0861 (A1TYY8)
  FMN + ATP + H(+) = FAD + diphosphate [RHEA:17237]
  riboflavin + ATP = FMN + ADP + H(+) [RHEA:14357]
